Organism: Corynebacterium cystitidis DSM 20524. Proteins placed by automatic annotation (unreviewed entries).

Member: glucosamine-1-phosphate N-acetyltransferase (EC 2.3.1.157); UDP-N-acetylglucosamine diphosphorylase (EC 2.7.7.23). Genes: glmU (SAMN05661109_01489, A0A1H9TNM8)
  alpha-D-glucosamine 1-phosphate + acetyl-CoA = N-acetyl-alpha-D-glucosamine 1-phosphate + CoA + H(+) [RHEA:13725]
  N-acetyl-alpha-D-glucosamine 1-phosphate + UTP + H(+) = UDP-N-acetyl-alpha-D-glucosamine + diphosphate [RHEA:13509]

Pathway: LPS lipid A biosynthesis (bacterial outer membrane biogenesis) in Corynebacterium cystitidis DSM 20524.
